Tryptophan metabolism - Sulfolobus sp. E11-6
KEGG pathway sulo00380
Organism: Sulfolobus sp. E11-6 (Prokaryotes > Archaea > Thermoproteota > Sulfolobus)
Genes are placed on KEGG's reference pathway by orthology. The organism may not use every step.
Class: Metabolism > Amino acid metabolism

[Reactions]
  2-Amino-3-carboxymuconate semialdehyde => 2-Aminomuconate semialdehyde. 2-Amino-3-carboxymuconate semialdehyde <=> 2-Aminomuconate semialdehyde + CO2 (R04323, EC 4.1.1.45). Catalysed by aminocarboxymuconate-semialdehyde decarboxylase: GFS33_10120.
  (Indol-3-yl)acetamide => Indole-3-acetate. (Indol-3-yl)acetamide + H2O <=> Indole-3-acetate + Ammonia (R03096, EC 3.5.1.4). Catalysed by amidase: GFS33_07940.
  2-Oxoadipate => Glutaryl-CoA. 2-Oxoadipate + CoA + NAD+ <=> Glutaryl-CoA + CO2 + NADH + H+ (R01933, EC 1.2.1.-). Catalysed by dihydrolipoyl dehydrogenase: GFS33_09770, GFS33_11725.
  Crotonoyl-CoA => (S)-3-Hydroxybutanoyl-CoA. (S)-3-Hydroxybutanoyl-CoA <=> Crotonoyl-CoA + H2O (R03026, EC 4.2.1.17). Catalysed by enoyl-CoA hydratase: GFS33_06140.
  Acetoacetyl-CoA => Acetyl-CoA. 2 Acetyl-CoA <=> CoA + Acetoacetyl-CoA (R00238, EC 2.3.1.9). Catalysed by acetyl-CoA C-acetyltransferase: GFS33_04960, GFS33_06135, GFS33_08810, GFS33_09710, GFS33_11245, GFS33_11250, GFS33_00785.
